Organism: Xenopus tropicalis

Receptors in cell-cell communication lists:
- nrxn1: listed by ConnectomeDB2025; inferred from the human pair; PMID 32706374

Ligand: tafa3